# Fatty acid degradation - Acidianus ambivalens
KEGG pathway aamb00071
Organism: Acidianus ambivalens (Prokaryotes > Archaea > Thermoproteota > Acidianus)
Genes are placed on KEGG's reference pathway by orthology. The organism may not use every step.
Class: Metabolism > Lipid metabolism

[Reactions]
- 3-Oxohexanoyl-CoA <=> Butanoyl-CoA + Acetyl-CoA. Acetyl-CoA + Butanoyl-CoA <=> CoA + 3-Oxohexanoyl-CoA (R01177, EC 2.3.1.9). Catalysed by acetyl-CoA C-acetyltransferase: D1866_01430, D1866_05860.
- Acetoacetyl-CoA <=> Acetyl-CoA. 2 Acetyl-CoA <=> CoA + Acetoacetyl-CoA (R00238, EC 2.3.1.9). Catalysed by acetyl-CoA C-acetyltransferase: D1866_01430, D1866_05860.
- Hexadecanoic acid <=> Palmitoyl-CoA. ATP + Hexadecanoic acid + CoA <=> AMP + Palmitoyl-CoA + Diphosphate (R01280, EC 6.2.1.3). Catalysed by long-chain-fatty-acid---CoA ligase: D1866_01255.

[Modules complete in this genome]
- beta-Oxidation, acyl-CoA synthesis (M00086)
